L-leucine biosynthesis in Chlorella ohadii
Subsystem of Chlorella Ohadii GEM (fayazsoleymani/c_ohadii_GEM), a genome-scale metabolic model of Chlorella ohadii. It holds 5 reactions and 9 genes.
The model file names no subsystems; reactions are grouped by the subsystem or pathway that their identifiers have in BiGG, VMH, KEGG or MetaCyc, so a group may be only a fragment of its pathway.

- 3-methyl-2-oxobutanoate [cytoplasm] + acetyl-CoA [cytoplasm] + H2O [cytoplasm] -> pmet_2-ISOPROPYLMALATESYN-RXN [0]. 2-isopropylmalate synthase (EC 2.3.3.13), encoded by KAI7837049.1 or KAI7837050.1 or KAI7837048.1 or KAI7845120.1. KEGG R01213.
- NAD+ [mitochondrion] + (2R,3S)-3-isopropylmalate [mitochondrion] + 9.26782e-06 prot_KAI7845228.1 [0] -> (2S)-2-isopropyl-3-oxosuccinate [mitochondrion] + H+ [mitochondrion] + NADH [mitochondrion]. 3-Isopropylmalate:NAD+ oxidoreductase, encoded by KAI7839151.1. KEGG R04426.
- H+ + (2S)-2-isopropyl-3-oxosuccinate -> 4-methyl-2-oxopentanoate + CO2 in the cytoplasm. 2-Oxo-4-methyl-3-carboxypentanoate decarboxylation, no gene assigned. KEGG R01652.
- (2S)-2-isopropylmalate -> 2-isopropylmaleate + H2O in the cytoplasm. (2S)-2-isopropylmalate hydro-lyase (2-isopropylmaleate-forming);3-isopropylmalate dehydratase, encoded by KAI7836944.1 and KAI7845517.1. KEGG R03968.
- L-glutamate + 4-methyl-2-oxopentanoate -> L-leucine + 2-oxoglutarate in the mitochondrion. L-leucine:2-oxoglutarate aminotransferase;leucine aminotransferase;leucine transaminase_mitochondrion (EC 2.6.1.6, 2.6.1.42), encoded by KAI7837354.1 or KAI7843526.1. KEGG R01090.